Organism: Kushneria phyllosphaerae. Proteins placed by automatic annotation (unreviewed entries).

Member: dTDP-4-dehydrorhamnose reductase (EC 1.1.1.133). Genes: KSP9073_02060 (A0A2R8CMA2)
  dTDP-beta-L-rhamnose + NADP(+) = dTDP-4-dehydro-beta-L-rhamnose + NADPH + H(+) [RHEA:21796]

Pathway: dTDP-L-rhamnose biosynthesis (carbohydrate biosynthesis) in Kushneria phyllosphaerae.
